A KEGG organism pathway
Organism: Arthrobacter oryzae (Prokaryotes > Bacteria > Actinomycetota > Arthrobacter)
Derived from the reference map by orthology, which does not show that the pathway is active here.

## Genes
* Q8Z05_20105: Rne/Rng family ribonuclease [K08300; EC 3.1.26.12]
* eno (Q8Z05_13580): phosphopyruvate hydratase [K01689; EC 4.2.1.11]
* Q8Z05_14955: polyribonucleotide nucleotidyltransferase [K00962; EC 2.7.7.8]
* Q8Z05_02130: DEAD/DEAH box helicase [K05592; EC 5.6.2.7]
* Q8Z05_11335: RecQ family ATP-dependent DNA helicase [K03654; EC 5.6.2.4]
* Q8Z05_12770: ATP-dependent DNA helicase RecQ [K03654; EC 5.6.2.4]
* rho (Q8Z05_21275): transcription termination factor Rho [K03628]
* Q8Z05_15030: ribonuclease J [K12574; EC 3.1.-.-]
* dnaK (Q8Z05_06065): molecular chaperone DnaK [K04043]
* groL (Q8Z05_01285): chaperonin GroEL [K04077; EC 5.6.1.7]
* groL (Q8Z05_11865): chaperonin GroEL [K04077; EC 5.6.1.7]
* Q8Z05_01950: RNA degradosome polyphosphate kinase [K00937; EC 2.7.4.1]
* ppk2 (Q8Z05_17130): polyphosphate kinase 2 [K22468; EC 2.7.4.34]
* ppk2 (Q8Z05_17210): polyphosphate kinase 2 [K22468; EC 2.7.4.34]
* ppk2 (Q8Z05_17820): polyphosphate kinase 2 [K22468; EC 2.7.4.34]
* Q8Z05_07840: CCA tRNA nucleotidyltransferase [K00970; EC 2.7.7.19]

Name of this pathway: RNA degradation - Arthrobacter oryzae
KEGG pathway aod03018
Class: Genetic Information Processing > Folding, sorting and degradation

The correct processing, quality control and turnover of cellular RNA molecules are critical to many aspects in the expression of genetic information. In eukaryotes, two major pathways of mRNA decay exist and both pathways are initiated by poly(A) shortening of the mRNA. In the 5' to 3' pathway, this is followed by decapping which then permits the 5' to 3' exonucleolytic degradation of transcripts. In the 3' to 5' pathway, the exosome, a large multisubunit complex, plays a key role. The exosome exists in archaeal cells, too. In bacteria, endoribonuclease E, a key enzyme involved in RNA decay and processing, organizes a protein complex called degradosome. RNase E or R interacts with the phosphate-dependent exoribonuclease polynucleotide phosphorylase, DEAD-box helicases, and additional factors in the RNA-degrading complex.
